# External stimuli response > pathogen > pattern-triggered immunity (PTI) network > nematode elicitor response

Organism: Sorghum bicolor
Source: MapMan bin assignment (PLAZA 5.0)

External stimuli response > pathogen > pattern-triggered immunity (PTI) network > nematode elicitor response > receptor protein kinase (NILR) (3):
LOC8074272, Sobic.008G142200, LOC8078997

Identifier: 26.9.1.3
Parent bin: External stimuli response > pathogen > pattern-triggered immunity (PTI) network
Child terms with annotated genes: External stimuli response > pathogen > pattern-triggered immunity (PTI) network > nematode elicitor response > receptor protein kinase (NILR) (3)
